Pathway: Bacterial chemotaxis - Ectopseudomonas mendocina ymp
KEGG pathway pmy02030
Organism: Ectopseudomonas mendocina ymp (Prokaryotes > Bacteria > other Gammaproteobacteria > Ectopseudomonas)
Derived from the reference map by orthology, which does not show that the pathway is active here.
Class: Cellular Processes > Cell motility

Chemotaxis is the process by which cells sense chemical gradients in their environment and then move towards more favorable conditions. In chemotaxis, events at the receptors control autophosphorylation of the CheA histidine kinase, and the phosphohistidine is the substrate for the response regulator CheY, which catalyzes the transfer of the phosphoryl group to a conserved aspartate. The resulting CheY-P can interact with the switch mechanism in the motor. This interaction causes a change in behavior, such as in direction or speed of rotation of flagella.

[Interactions and regulation (reference wiring, genes placed by orthology)]
- Pmen_2802 [cheA]/Pmen_1568 [cheA] activates Pmen_2804 [cheY]/Pmen_1570 [cheY], Pmen_2801 [cheB]/Pmen_1564 [cheB]/Pmen_0171 [cheB] and Pmen_2185 [cheV]/Pmen_2852 [cheV]/Pmen_1572 [cheV] by phosphorylation.
- Pmen_2801 [cheB]/Pmen_1564 [cheB]/Pmen_0171 [cheB] activates and inhibits Pmen_2000 [mcp] group (Pmen_2000 [mcp], Pmen_1701 [mcp], Pmen_3139 [mcp], Pmen_3218 [mcp], Pmen_0734 [mcp], Pmen_0782 [mcp], Pmen_2174 [mcp], Pmen_1353 [mcp], Pmen_1210 [mcp], Pmen_1567 [mcp], Pmen_1571 [mcp], Pmen_1998 [mcp], Pmen_2154 [mcp], Pmen_2974 [mcp], Pmen_3309 [mcp], Pmen_3669 [mcp], Pmen_2451 [mcp], Pmen_2471 [mcp], Pmen_2650 [mcp], Pmen_4367 [mcp]) and Pmen_1902 [aer]/Pmen_1800 [aer]/Pmen_4451 [aer] by demethylation.
- Pmen_1902 [aer]/Pmen_1800 [aer]/Pmen_4451 [aer] activates the complex of Pmen_2796 [cheW]/Pmen_2797 [cheW]/Pmen_1566 [cheW] + Pmen_2802 [cheA]/Pmen_1568 [cheA].
- Pmen_2000 [mcp] group activates the complex of Pmen_2796 [cheW]/Pmen_2797 [cheW]/Pmen_1566 [cheW] + Pmen_2802 [cheA]/Pmen_1568 [cheA].
- Pmen_2804 [cheY]/Pmen_1570 [cheY] acts indirectly on the complex of Pmen_4421 [fliN]/Pmen_2814 [fliN] + Pmen_2815 [fliM]/Pmen_4420 [fliM] + Pmen_4416 [fliG]/Pmen_2824 [fliG].
- The complex of Pmen_4421 [fliN]/Pmen_2814 [fliN] + Pmen_2815 [fliM]/Pmen_4420 [fliM] + Pmen_4416 [fliG]/Pmen_2824 [fliG] acts indirectly on the complex of Pmen_2800 [motA] group (Pmen_2800 [motA], Pmen_0192 [motA], Pmen_0624 [motA], Pmen_1299 [motA]) + Pmen_2799 [motB] group (Pmen_2799 [motB], Pmen_0193 [motB], Pmen_0625 [motB], Pmen_1300 [motB]).
- Pmen_0170 [cheR]/Pmen_1565 [cheR]/Pmen_2851 [cheR] activates and inhibits Pmen_2000 [mcp] group and Pmen_1902 [aer]/Pmen_1800 [aer]/Pmen_4451 [aer] by methylation.
- Pmen_2803 [cheZ] inhibits Pmen_2804 [cheY]/Pmen_1570 [cheY] by dephosphorylation.
- Pmen_4421 [fliN]/Pmen_2814 [fliN] inhibits Pmen_2804 [cheY]/Pmen_1570 [cheY] by dephosphorylation.
- Maltose activates Pmen_3132 [malE].
- D-Ribose activates Pmen_3830 [rbsB]/Pmen_0686 [rbsB].
- Dipeptide activates Pmen_0841 [dppA] group (Pmen_0841 [dppA], Pmen_0845 [dppA], Pmen_0844 [dppA], Pmen_4375 [dppA]).

[Genes]
- Pmen_2000: methyl-accepting chemotaxis sensory transducer [K03406]
- Pmen_1701: methyl-accepting chemotaxis sensory transducer [K03406]
- Pmen_3139: methyl-accepting chemotaxis sensory transducer [K03406]
- Pmen_3218: methyl-accepting chemotaxis sensory transducer [K03406]
- Pmen_0734: methyl-accepting chemotaxis sensory transducer [K03406]
- Pmen_0782: methyl-accepting chemotaxis sensory transducer [K03406]
- Pmen_2174: methyl-accepting chemotaxis sensory transducer [K03406]
- Pmen_1353: methyl-accepting chemotaxis sensory transducer [K03406]
- Pmen_1210: methyl-accepting chemotaxis sensory transducer [K03406]
- Pmen_1567: methyl-accepting chemotaxis sensory transducer [K03406]
- Pmen_1571: methyl-accepting chemotaxis sensory transducer [K03406]
- Pmen_1998: methyl-accepting chemotaxis sensory transducer [K03406]
- Pmen_2154: methyl-accepting chemotaxis sensory transducer [K03406]
- Pmen_2974: methyl-accepting chemotaxis sensory transducer [K03406]
- Pmen_3309: methyl-accepting chemotaxis sensory transducer [K03406]
- Pmen_3669: methyl-accepting chemotaxis sensory transducer [K03406]
- Pmen_2451: methyl-accepting chemotaxis sensory transducer [K03406]
- Pmen_2471: methyl-accepting chemotaxis sensory transducer [K03406]
- Pmen_2650: methyl-accepting chemotaxis sensory transducer [K03406]
- Pmen_4367: methyl-accepting chemotaxis sensory transducer [K03406]
- Pmen_1902: methyl-accepting chemotaxis sensory transducer [K03776]
- Pmen_1800: methyl-accepting chemotaxis sensory transducer [K03776]
- Pmen_4451: methyl-accepting chemotaxis sensory transducer [K03776]
- Pmen_3132: maltooligosaccharide-binding protein [K10108]
- Pmen_3830: monosaccharide ABC transporter substrate-binding protein, CUT2 family [K10439]
- Pmen_0686: monosaccharide ABC transporter substrate-binding protein, CUT2 family [K10439]
- Pmen_0841: extracellular solute-binding protein, family 5 [K12368]
- Pmen_0845: extracellular solute-binding protein, family 5 [K12368]
- Pmen_0844: extracellular solute-binding protein, family 5 [K12368]
- Pmen_4375: 4-phytase [K12368]
- Pmen_2802: CheA signal transduction histidine kinase [K03407; EC 2.7.13.3]
- Pmen_1568: CheA signal transduction histidine kinase [K03407; EC 2.7.13.3]
- Pmen_2796: putative CheW protein [K03408]
- Pmen_2797: putative CheW protein [K03408]
- Pmen_1566: putative CheW protein [K03408]
- Pmen_2804: response regulator receiver protein [K03413]
- Pmen_1570: response regulator receiver protein [K03413]
- Pmen_2803: chemotaxis phosphatase, CheZ [K03414]
- Pmen_2801: response regulator receiver modulated CheB methylesterase [K03412; EC 3.1.1.61, 3.5.1.44]
- Pmen_1564: response regulator receiver modulated CheB methylesterase [K03412; EC 3.1.1.61, 3.5.1.44]
- Pmen_0171: CheB methylesterase [K03412; EC 3.1.1.61, 3.5.1.44]
- Pmen_2185: putative CheW protein [K03415]
- Pmen_2852: putative CheW protein [K03415]
- Pmen_1572: CheW protein [K03415]
- Pmen_0170: MCP methyltransferase, CheR-type [K00575; EC 2.1.1.80]
- Pmen_1565: MCP methyltransferase, CheR-type [K00575; EC 2.1.1.80]
- Pmen_2851: MCP methyltransferase, CheR-type [K00575; EC 2.1.1.80]
- Pmen_4416: flagellar motor switch protein FliG [K02410]
- Pmen_2824: flagellar motor switch protein FliG [K02410]
- Pmen_2815: flagellar motor switch protein FliM [K02416]
- Pmen_4420: surface presentation of antigens (SPOA) protein [K02416]
- Pmen_4421: flagellar motor switch protein FliN [K02417]
- Pmen_2814: flagellar motor switch protein FliN [K02417]
- Pmen_2800: MotA/TolQ/ExbB proton channel [K02556]
- Pmen_0192: MotA/TolQ/ExbB proton channel [K02556]
- Pmen_0624: Flagellar motor component-like protein [K02556]
- Pmen_1299: MotA/TolQ/ExbB proton channel [K02556]
- Pmen_2799: OmpA/MotB domain protein [K02557]
- Pmen_0193: OmpA/MotB domain protein [K02557]
- Pmen_0625: OmpA/MotB domain protein [K02557]
- Pmen_1300: OmpA/MotB domain protein [K02557]
